A KEGG organism pathway
Organism: Desulfitobacterium dehalogenans (Prokaryotes > Bacteria > Clostridia > Desulfitobacterium)
Projected from a reference pathway through KEGG orthologs, so not all of it need apply to this organism.

## Reaction sequence 1
1. UMP <=> UDP. ATP + UMP <=> ADP + UDP (R00158, EC 2.7.4.22). Catalysed by uridylate kinase: Desde_3107.
2. UDP <=> UTP. ATP + UDP <=> ADP + UTP (R00156, EC 2.7.4.6). Catalysed by nucleoside-diphosphate kinase: Desde_0114.
3. UTP => CTP. ATP + UTP + Ammonia <=> ADP + Orthophosphate + CTP (R00571, EC 6.3.4.2). Catalysed by CTP synthase: Desde_4156. Alternatively: ATP + UTP + L-Glutamine + H2O <=> ADP + Orthophosphate + CTP + L-Glutamate (R00573, EC 6.3.4.2). Catalysed by CTP synthase: Desde_4156.
4. CTP <=> CDP. ATP + CDP <=> ADP + CTP (R00570, EC 2.7.4.6). Catalysed by nucleoside-diphosphate kinase: Desde_0114.

## Reaction sequence 2
1. L-Glutamine => Carbamoyl phosphate. 2 ATP + L-Glutamine + HCO3- + H2O <=> 2 ADP + Orthophosphate + L-Glutamate + Carbamoyl phosphate (R00575, EC 6.3.5.5). Catalysed by carbamoyl-phosphate synthase large subunit: Desde_0350, Desde_3386; carbamoyl-phosphate synthase small subunit: Desde_3387.
2. Carbamoyl phosphate => N-Carbamoyl-L-aspartate. Carbamoyl phosphate + L-Aspartate <=> Orthophosphate + N-Carbamoyl-L-aspartate (R01397, EC 2.1.3.2). Catalysed by aspartate carbamoyltransferase catalytic subunit: Desde_3389.
3. N-Carbamoyl-L-aspartate <=> (S)-Dihydroorotate. (S)-Dihydroorotate + H2O <=> N-Carbamoyl-L-aspartate (R01993, EC 3.5.2.3). Catalysed by dihydroorotase: Desde_3388.
4. (S)-Dihydroorotate <=> Orotate. (S)-Dihydroorotate + NAD+ <=> Orotate + H+ + NADH (R01869, EC 1.3.1.14). Catalysed by dihydroorotate dehydrogenase electron transfer subunit: Desde_3385; dihydroorotate dehydrogenase (NAD+) catalytic subunit: Desde_3384.
5. Orotate + 5-Phospho-alpha-D-ribose 1-diphosphate <=> Orotidine 5'-phosphate. Orotidine 5'-phosphate + Diphosphate <=> Orotate + 5-Phospho-alpha-D-ribose 1-diphosphate (R01870, EC 2.4.2.10). Catalysed by orotate phosphoribosyltransferase: Desde_3382.
6. Orotidine 5'-phosphate => UMP. Orotidine 5'-phosphate <=> UMP + CO2 (R00965, EC 4.1.1.23). Catalysed by orotidine-5'-phosphate decarboxylase: Desde_3383.

## Reaction sequence 3
1. UDP => dUDP. dUDP + Thioredoxin disulfide + H2O <=> Thioredoxin + UDP (R02018, EC 1.17.4.1). Catalysed by ribonucleoside-diphosphate reductase alpha chain: Desde_0281.
2. dUDP <=> dUTP. ATP + dUDP <=> ADP + dUTP (R02331, EC 2.7.4.6). Catalysed by nucleoside-diphosphate kinase: Desde_0114.
3. dUTP => dUMP. dUTP + H2O <=> dUMP + Diphosphate (R02100, EC 3.6.1.23). Catalysed by dUTP diphosphatase: Desde_3073.
4. dUMP => dTMP. 5,10-Methylenetetrahydrofolate + dUMP + NADPH + H+ <=> Tetrahydrofolate + dTMP + NADP+ (R06613, EC 2.1.1.148). Catalysed by thymidylate synthase (FAD): Desde_0403.
5. dTMP => dTDP. ATP + dTMP <=> ADP + dTDP (R02094, EC 2.7.4.9). Catalysed by dTMP kinase: Desde_2482.
6. dTDP <=> dTTP. ATP + dTDP <=> ADP + dTTP (R02093, EC 2.7.4.6). Catalysed by nucleoside-diphosphate kinase: Desde_0114.

## Reaction sequence 4 (genes listed for only part of it)
1. Uracil <=> 5,6-Dihydrouracil. Reaction R00978 or R00977. No gene is listed for this step.
2. 5,6-Dihydrouracil <=> 3-Ureidopropionate. 5,6-Dihydrouracil + H2O <=> 3-Ureidopropionate (R02269, EC 3.5.2.2). Catalysed by dihydropyrimidinase: Desde_0313, Desde_2408.
3. 3-Ureidopropionate => beta-Alanine. 3-Ureidopropionate + H2O <=> beta-Alanine + CO2 + Ammonia (R00905, EC 3.5.1.6). Catalysed by beta-ureidopropionase / N-carbamoyl-L-amino-acid hydrolase: Desde_1146.
4. New starting compound: Thymine <=> (R)-5,6-Dihydrothymine. Reaction R01415 or R11026. No gene is listed for this step.
5. (R)-5,6-Dihydrothymine <=> (R)-3-Ureidoisobutyrate. (R)-5,6-Dihydrothymine + H2O <=> (R)-3-Ureidoisobutyrate (R03055, EC 3.5.2.2). Catalysed by dihydropyrimidinase: Desde_0313, Desde_2408.
6. (R)-3-Ureidoisobutyrate => (R)-3-Amino-2-methylpropanoate. (R)-3-Ureidoisobutyrate + H2O <=> (R)-3-Amino-2-methylpropanoate + CO2 + Ammonia (R04666, EC 3.5.1.6). Catalysed by beta-ureidopropionase / N-carbamoyl-L-amino-acid hydrolase: Desde_1146.

## Reaction sequence 5
1. ADP => dADP. dADP + Thioredoxin disulfide + H2O <=> Thioredoxin + ADP (R02017, EC 1.17.4.1). Catalysed by ribonucleoside-diphosphate reductase alpha chain: Desde_0281.
2. dADP => dATP. ATP + dADP <=> ADP + dATP (R01137, EC 2.7.4.6). Catalysed by nucleoside-diphosphate kinase: Desde_0114.
3. New starting compound: GDP => dGDP. dGDP + Thioredoxin disulfide + H2O <=> GDP + Thioredoxin (R02019, EC 1.17.4.1). Catalysed by ribonucleoside-diphosphate reductase alpha chain: Desde_0281.
4. dGDP => dGTP. ATP + dGDP <=> ADP + dGTP (R01857, EC 2.7.4.6). Catalysed by nucleoside-diphosphate kinase: Desde_0114.
5. New starting compound: CDP => dCDP. dCDP + Thioredoxin disulfide + H2O <=> Thioredoxin + CDP (R02024, EC 1.17.4.1). Catalysed by ribonucleoside-diphosphate reductase alpha chain: Desde_0281.
6. dCDP <=> dCTP. ATP + dCDP <=> ADP + dCTP (R02326, EC 2.7.4.6). Catalysed by nucleoside-diphosphate kinase: Desde_0114.
7. New starting compound: UDP => dUDP. Reaction R02018 (Desde_0281), as in step 1 of reaction sequence 3.
8. dUDP <=> dUTP. Reaction R02331 (Desde_0114), as in step 2 of reaction sequence 3.

## Further reactions
Uracil => UMP. UMP + Diphosphate <=> Uracil + 5-Phospho-alpha-D-ribose 1-diphosphate (R00966, EC 2.4.2.9). Catalysed by uracil phosphoribosyltransferase: Desde_4138; pyrimidine operon attenuation protein / uracil phosphoribosyltransferase: Desde_3390.
UMP => Uridine. UMP + H2O <=> Uridine + Orthophosphate (R00963, EC 3.1.3.5). Catalysed by 5'/3'-nucleotidase: Desde_2446.
Uridine => UMP. ATP + Uridine <=> ADP + UMP (R00964, EC 2.7.1.48). Catalysed by uridine kinase: Desde_2523.
Uridine => UMP. UTP + Uridine <=> UDP + UMP (R00967). Catalysed by uridine kinase: Desde_2523.
Uridine => UMP. GTP + Uridine <=> GDP + UMP (R00968, EC 2.7.1.48). Catalysed by uridine kinase: Desde_2523.
Uridine => UMP. ITP + Uridine <=> IDP + UMP (R00970). Catalysed by uridine kinase: Desde_2523.
Uridine <=> Uracil. Uridine + Orthophosphate <=> Uracil + alpha-D-Ribose 1-phosphate (R01876, EC 2.4.2.2). Catalysed by pyrimidine-nucleoside phosphorylase: Desde_2883.
Uridine => UMP. dGTP + Uridine <=> dGDP + UMP (R01880). Catalysed by uridine kinase: Desde_2523.
Uridine => UMP. dTTP + Uridine <=> dTDP + UMP (R02097). Catalysed by uridine kinase: Desde_2523.
Uridine => UMP. dCTP + Uridine <=> dCDP + UMP (R02327). Catalysed by uridine kinase: Desde_2523.
Uridine => UMP. dUTP + Uridine <=> dUDP + UMP (R02332). Catalysed by uridine kinase: Desde_2523.
dUMP => dUDP. ATP + dUMP <=> ADP + dUDP (R02098, EC 2.7.4.9). Catalysed by dTMP kinase: Desde_2482.
dUMP => Deoxyuridine. dUMP + H2O <=> Deoxyuridine + Orthophosphate (R02102, EC 3.1.3.5). Catalysed by 5'/3'-nucleotidase: Desde_2446.
Deoxyuridine <=> Uracil. Deoxyuridine + Orthophosphate <=> Uracil + 2-Deoxy-D-ribose 1-phosphate (R02484, EC 2.4.2.2). Catalysed by pyrimidine-nucleoside phosphorylase: Desde_2883.
dTMP => Thymidine. dTMP + H2O <=> Thymidine + Orthophosphate (R01569, EC 3.1.3.5). Catalysed by 5'/3'-nucleotidase: Desde_2446.
Thymidine <=> Thymine + 2-Deoxy-D-ribose 1-phosphate. Thymidine + Orthophosphate <=> Thymine + 2-Deoxy-D-ribose 1-phosphate (R01570, EC 2.4.2.2). Catalysed by pyrimidine-nucleoside phosphorylase: Desde_2883.
dTTP => dTMP. dTTP + H2O <=> dTMP + Diphosphate (R11323, EC 3.6.1.-). Catalysed by nucleoside triphosphate pyrophosphatase: Desde_3727.
UTP => UMP. UTP + H2O <=> UMP + Diphosphate (R00662, EC 3.6.1.-). Catalysed by nucleoside triphosphate pyrophosphatase: Desde_3727.
UTP => dUTP. UTP + Formate <=> dUTP + CO2 + H2O (R11635, EC 1.1.98.6). Catalysed by ribonucleoside-triphosphate reductase (formate): Desde_0346.
CTP => CMP. CTP + H2O <=> CMP + Diphosphate (R00515, EC 3.6.1.-). Catalysed by nucleoside triphosphate pyrophosphatase: Desde_3727.
Cytosine <=> Cytidine. Cytidine + Orthophosphate <=> Cytosine + alpha-D-Ribose 1-phosphate (R02296, EC 2.4.2.2). Catalysed by pyrimidine-nucleoside phosphorylase: Desde_2883.
Cytidine => CMP. ATP + Cytidine <=> ADP + CMP (R00513, EC 2.7.1.48). Catalysed by uridine kinase: Desde_2523.
CMP => Cytidine. CMP + H2O <=> Cytidine + Orthophosphate (R00511, EC 3.1.3.5). Catalysed by 5'/3'-nucleotidase: Desde_2446.
Cytidine => CMP. UTP + Cytidine <=> UDP + CMP (R00516). Catalysed by uridine kinase: Desde_2523.
CMP <=> CDP. ATP + CMP <=> ADP + CDP (R00512, EC 2.7.4.25). Catalysed by CMP/dCMP kinase: Desde_2833.
dCMP => dUMP. dCMP + H2O <=> dUMP + Ammonia (R01663, EC 3.5.4.12). Catalysed by dCMP deaminase: Desde_4137.
dCMP => Deoxycytidine. dCMP + H2O <=> Deoxycytidine + Orthophosphate (R01664, EC 3.1.3.5). Catalysed by 5'/3'-nucleotidase: Desde_2446.
dCMP <=> dCDP. ATP + dCMP <=> ADP + dCDP (R01665, EC 2.7.4.25). Catalysed by CMP/dCMP kinase: Desde_2833.
2'-Deoxy-5-hydroxymethylcytidine-5'-diphosphate => 2'-Deoxy-5-hydroxymethylcytidine-5'-triphosphate. 2'-Deoxy-5-hydroxymethylcytidine-5'-diphosphate + ATP <=> 2'-Deoxy-5-hydroxymethylcytidine-5'-triphosphate + ADP (R00139, EC 2.7.4.6). Catalysed by nucleoside-diphosphate kinase: Desde_0114.
Deoxycytidine => Deoxyuridine. Deoxycytidine + H2O <=> Deoxyuridine + Ammonia (R02485, EC 3.5.4.5). Catalysed by cytidine deaminase: Desde_3642.
Cytidine => CMP. GTP + Cytidine <=> GDP + CMP (R00517, EC 2.7.1.48). Catalysed by uridine kinase: Desde_2523.
Cytidine => CMP. dATP + Cytidine <=> dADP + CMP (R01548). Catalysed by uridine kinase: Desde_2523.
Cytidine => Uridine. Cytidine + H2O <=> Uridine + Ammonia (R01878, EC 3.5.4.5). Catalysed by cytidine deaminase: Desde_3642.
Cytidine => CMP. dGTP + Cytidine <=> dGDP + CMP (R02091). Catalysed by uridine kinase: Desde_2523.
Cytidine => CMP. dCTP + Cytidine <=> dCDP + CMP (R02371). Catalysed by uridine kinase: Desde_2523.
Cytidine => CMP. dUTP + Cytidine <=> dUDP + CMP (R02372). Catalysed by uridine kinase: Desde_2523.
CTP => dCTP. CTP + Formate <=> dCTP + CO2 + H2O (R11636, EC 1.1.98.6). Catalysed by ribonucleoside-triphosphate reductase (formate): Desde_0346.
2',3'-Cyclic UMP => 3'-UMP. 2',3'-Cyclic UMP + H2O <=> 3'-UMP (R03538, EC 3.1.4.16). Catalysed by 2',3'-cyclic-nucleotide 2'-phosphodiesterase: Desde_2571.
3'-UMP => Uridine. 3'-UMP + H2O <=> Uridine + Orthophosphate (R01877, EC 3.1.3.6). Catalysed by 5'/3'-nucleotidase: Desde_2446.
2',3'-Cyclic CMP => 3'-CMP. 2',3'-Cyclic CMP + H2O <=> 3'-CMP (R03929, EC 3.1.4.16). Catalysed by 2',3'-cyclic-nucleotide 2'-phosphodiesterase: Desde_2571.
3'-CMP => Cytidine. 3'-CMP + H2O <=> Cytidine + Orthophosphate (R02370, EC 3.1.3.6). Catalysed by 5'/3'-nucleotidase: Desde_2446.

This pathway is Pyrimidine metabolism - Desulfitobacterium dehalogenans.
KEGG pathway ddh00240
Class: Metabolism > Nucleotide metabolism

## Modules complete in this genome
Pyrimidine ribonucleotide biosynthesis, UMP => UDP/UTP,CDP/CTP (M00052)
